Organism: Phocaeicola salanitronis DSM 18170. Proteins placed by automatic annotation (unreviewed entries).

Sub-pathway: 7,8-diaminononanoate from 8-amino-7-oxononanoate (SAM route)
Step 1 of 1: adenosylmethionine--8-amino-7-oxononanoate transaminase (EC 2.6.1.62). Genes: bioA (Bacsa_2827, F0R0Y7)
  (8S)-8-amino-7-oxononanoate + S-adenosyl-L-methionine = S-adenosyl-4-methylsulfanyl-2-oxobutanoate + (7R,8S)-7,8-diammoniononanoate [RHEA:16861]

Sub-pathway: biotin from 7,8-diaminononanoate
Step 1 of 2: dethiobiotin synthase (EC 6.3.3.3). Genes: bioD (Bacsa_2831, F0R0Z1)
  (7R,8S)-7,8-diammoniononanoate + CO2 + ATP = (4R,5S)-dethiobiotin + ADP + phosphate + 3 H(+) [RHEA:15805]
  (7R,8S)-8-amino-7-(carboxyamino)nonanoate + ATP = (4R,5S)-dethiobiotin + ADP + phosphate + H(+) [RHEA:63684]
Step 2 of 2: biotin synthase (EC 2.8.1.6). Genes: bioB (Bacsa_2826, F0R0Y6)
  (4R,5S)-dethiobiotin + (sulfur carrier)-SH + 2 reduced [2Fe-2S]-[ferredoxin] + 2 S-adenosyl-L-methionine = (sulfur carrier)-H + biotin + 2 5'-deoxyadenosine + 2 L-methionine + 2 oxidized [2Fe-2S]-[ferredoxin] [RHEA:22060]

Not placed at a step:
Member: malonyl-[acyl-carrier protein] O-methyltransferase (EC 2.1.1.197). Genes: bioC (Bacsa_2830, F0R0Z0)
  malonyl-[ACP] + S-adenosyl-L-methionine = malonyl-[ACP] methyl ester + S-adenosyl-L-homocysteine [RHEA:17105]

Pathway: biotin biosynthesis (cofactor biosynthesis) in Phocaeicola salanitronis DSM 18170.
